A KEGG organism pathway
Organism: Corynebacterium atrinae (Prokaryotes > Bacteria > Actinomycetota > Corynebacterium)
Derived from the reference map by orthology, which does not show that the pathway is active here.

## Reaction sequence 1
Step 1: 5-(2-Hydroxyethyl)-4-methylthiazole => 4-Methyl-5-(2-phosphooxyethyl)thiazole. ATP + 5-(2-Hydroxyethyl)-4-methylthiazole <=> ADP + 4-Methyl-5-(2-phosphooxyethyl)thiazole (R04448, EC 2.7.1.50). Catalysed by hydroxyethylthiazole kinase: thiM (CATRI_06305).
Step 2: New starting compound: 4-Amino-5-hydroxymethyl-2-methylpyrimidine => 4-Amino-2-methyl-5-(phosphooxymethyl)pyrimidine. ATP + 4-Amino-5-hydroxymethyl-2-methylpyrimidine <=> ADP + 4-Amino-2-methyl-5-(phosphooxymethyl)pyrimidine (R03471, EC 2.7.1.49). Catalysed by hydroxymethylpyrimidine kinase / phosphomethylpyrimidine kinase / thiamine-phosphate diphosphorylase: thiD (CATRI_06300).
Step 3: 4-Amino-2-methyl-5-(phosphooxymethyl)pyrimidine => 4-Amino-5-hydroxymethyl-2-methylpyrimidine diphosphate. ATP + 4-Amino-2-methyl-5-(phosphooxymethyl)pyrimidine <=> ADP + 4-Amino-5-hydroxymethyl-2-methylpyrimidine diphosphate (R04509, EC 2.7.4.7). Catalysed by hydroxymethylpyrimidine kinase / phosphomethylpyrimidine kinase / thiamine-phosphate diphosphorylase: thiD.
Step 4: 4-Amino-5-hydroxymethyl-2-methylpyrimidine diphosphate + 4-Methyl-5-(2-phosphooxyethyl)thiazole => Thiamin monophosphate. 4-Amino-5-hydroxymethyl-2-methylpyrimidine diphosphate + 4-Methyl-5-(2-phosphooxyethyl)thiazole <=> Diphosphate + Thiamin monophosphate (R03223, EC 2.5.1.3). Catalysed by thiamine-phosphate pyrophosphorylase: thiE (CATRI_08210); hydroxymethylpyrimidine kinase / phosphomethylpyrimidine kinase / thiamine-phosphate diphosphorylase: thiD.

## Reaction sequence 2 (genes listed for only part of it)
Step 1: Sulfur-carrier protein => Adenylyl-[sulfur-carrier protein]. Reaction R07459. No gene is listed for this step.
Step 2: Adenylyl-[sulfur-carrier protein] => Thiocarboxy-[sulfur-carrier protein]. Reaction R07461. No gene is listed for this step.
Step 3: New starting compound: Glycine => Iminoglycine. Glycine + Oxygen <=> Iminoglycine + Hydrogen peroxide (R07463, EC 1.4.3.19). Catalysed by glycine oxidase: hcnC (CATRI_08215).
Step 4: 1-Deoxy-D-xylulose 5-phosphate + Iminoglycine + Thiocarboxy-[sulfur-carrier protein] => 2-[(2R,5Z)-2-Carboxy-4-methylthiazol-5(2H)-ylidene]ethyl phosphate. 1-Deoxy-D-xylulose 5-phosphate + Iminoglycine + Thiocarboxy-[sulfur-carrier protein] <=> 2-[(2R,5Z)-2-Carboxy-4-methylthiazol-5(2H)-ylidene]ethyl phosphate + Sulfur-carrier protein + 2 H2O (R10247, EC 2.8.1.10). Catalysed by thiazole synthase: thiG (CATRI_08225).
Step 5: 2-[(2R,5Z)-2-Carboxy-4-methylthiazol-5(2H)-ylidene]ethyl phosphate => 2-(2-Carboxy-4-methylthiazol-5-yl)ethyl phosphate. Reaction R09977. No gene is listed for this step.
Step 6: New starting compound: Aminoimidazole ribotide => 4-Amino-2-methyl-5-(phosphooxymethyl)pyrimidine. Aminoimidazole ribotide + S-Adenosyl-L-methionine <=> 4-Amino-2-methyl-5-(phosphooxymethyl)pyrimidine + 5'-Deoxyadenosine + L-Methionine + Formate + CO (R03472, EC 4.1.99.17). Catalysed by phosphomethylpyrimidine synthase: thiC (CATRI_08205).
Step 7: 4-Amino-2-methyl-5-(phosphooxymethyl)pyrimidine => 4-Amino-5-hydroxymethyl-2-methylpyrimidine diphosphate. Reaction R04509 (thiD), as in step 3 of reaction sequence 1.
Step 8: 4-Amino-5-hydroxymethyl-2-methylpyrimidine diphosphate + 2-(2-Carboxy-4-methylthiazol-5-yl)ethyl phosphate => Thiamin monophosphate. 4-Amino-5-hydroxymethyl-2-methylpyrimidine diphosphate + 2-(2-Carboxy-4-methylthiazol-5-yl)ethyl phosphate <=> Thiamin monophosphate + Diphosphate + CO2 (R10712, EC 2.5.1.3). Catalysed by thiamine-phosphate pyrophosphorylase: thiE; hydroxymethylpyrimidine kinase / phosphomethylpyrimidine kinase / thiamine-phosphate diphosphorylase: thiD.
Step 9: Thiamin monophosphate => Thiamin diphosphate. ATP + Thiamin monophosphate <=> ADP + Thiamin diphosphate (R00617, EC 2.7.4.16). Catalysed by thiamine-monophosphate kinase: thiL (CATRI_05750).

## Further reactions
  Thiamin monophosphate => Thiamine. Thiamin monophosphate + H2O <=> Thiamine + Orthophosphate (R02135, EC 3.1.3.100). Catalysed by ribosome biogenesis GTPase / thiamine phosphate phosphatase: rsgA (CATRI_03035).
  Thiamin diphosphate => Thiamin monophosphate. Thiamin diphosphate + H2O <=> Thiamin monophosphate + Orthophosphate (R00615, EC 3.6.1.-). Catalysed by ribosome biogenesis GTPase / thiamine phosphate phosphatase: rsgA.
  Thiamin diphosphate => Thiamin triphosphate. Thiamin diphosphate + ADP <=> Thiamin triphosphate + AMP (R11319, EC 2.7.4.3). Catalysed by adenylate kinase: adk (CATRI_02180).
  D-Glyceraldehyde 3-phosphate + Pyruvate => 1-Deoxy-D-xylulose 5-phosphate. Pyruvate + D-Glyceraldehyde 3-phosphate <=> 1-Deoxy-D-xylulose 5-phosphate + CO2 (R05636, EC 2.2.1.7). Catalysed by 1-deoxy-D-xylulose-5-phosphate synthase: dxs (CATRI_07500).
  [Enzyme]-cysteine + L-Cysteine => [Enzyme]-S-sulfanylcysteine. [Enzyme]-cysteine + L-Cysteine <=> [Enzyme]-S-sulfanylcysteine + L-Alanine (R07460, EC 2.8.1.7). Catalysed by cysteine desulfurase: iscS (CATRI_05385).

The pathway described above: Thiamine metabolism - Corynebacterium atrinae
KEGG pathway catr00730
Class: Metabolism > Metabolism of cofactors and vitamins

## Modules complete in this genome
  Thiamine salvage pathway, HMP/HET => TMP (M00899)
